Organism: Sorghum bicolor
Source: MapMan bin assignment (PLAZA 5.0)

Channel component (5):
- LOC110429601 (calcium uniporter protein 6, mitochondrial-like)
- LOC8055294 (calcium uniporter protein 6, mitochondrial)
- LOC8065203 (calcium uniporter protein 2, mitochondrial)
- LOC8071458 (calcium uniporter protein 6, mitochondrial)
- LOC8085263 (calcium uniporter protein 2, mitochondrial)

Regulator component MICU (2):
- LOC8059679 (calcium uptake protein, mitochondrial)
- LOC8075896 (calcium uptake protein, mitochondrial)

MapMan bin: Solute transport > channels > MCU calcium uniporter complex
Identifier: 24.3.15
Parent bin: Solute transport > channels
Child terms with annotated genes: Solute transport > channels > MCU calcium uniporter complex > channel component MCU (5); Solute transport > channels > MCU calcium uniporter complex > regulator component MICU (2)
